Organism: Micromonospora taraxaci. Proteins placed by automatic annotation (unreviewed entries).

Sub-pathway: 5-phospho-alpha-D-ribose 1-diphosphate from D-ribose 5-phosphate (route I)
Step 1 of 1: ribose-phosphate diphosphokinase (EC 2.7.6.1). Genes: prs (FHU34_12450, A0A561VEG2)
  D-ribose 5-phosphate + ATP = 5-phospho-alpha-D-ribose 1-diphosphate + AMP + H(+) [RHEA:15609]

Pathway: 5-phospho-alpha-D-ribose 1-diphosphate biosynthesis (metabolic intermediate biosynthesis) in Micromonospora taraxaci.
